MapMan bin: Solute transport > carrier-mediated transport > DMT superfamily > NST-TPT group > nucleotide sugar transporter (UTR1/5)
Species: Asparagus officinalis
Database: MapMan bin assignment (PLAZA 5.0)
Identifier: 24.2.1.1.5
Parent bin: Solute transport > carrier-mediated transport > DMT superfamily > NST-TPT group

Genes assigned to this bin (5):
- evm.TU.AsparagusV1_03.391.V1.1
- evm.TU.AsparagusV1_07.1287.V1.1
- evm.TU.AsparagusV1_08.427.V1.1
- evm.TU.AsparagusV1_02.189.V1.1
- evm.TU.AsparagusV1_05.2127.V1.1
